Pyridoxal 5'-phosphate salvage in Rodentibacter rarus

Class: Cofactor metabolism. Proteins placed by automatic annotation (unreviewed entries).

Sub-pathway: pyridoxal 5'-phosphate from pyridoxal
Step 1 of 1: pyridoxal kinase (EC 2.7.1.35). Genes: pdxY (BKK50_00205, A0A1V3ITJ2)
  pyridoxal + ATP = pyridoxal 5'-phosphate + ADP + H(+) [RHEA:10224]

Sub-pathway: pyridoxal 5'-phosphate from pyridoxine 5'-phosphate
Step 1 of 1: pyridoxal 5'-phosphate synthase (EC 1.4.3.5). Genes: pdxH (BKK50_06865, A0A1V3ILQ1)
  pyridoxine 5'-phosphate + O2 = pyridoxal 5'-phosphate + H2O2 [RHEA:15149]
  pyridoxamine 5'-phosphate + O2 + H2O = pyridoxal 5'-phosphate + H2O2 + NH4(+) [RHEA:15817]
